Carbohydrate-active enzymes of one genome, by CAZy family (locus or protein name [GenBank protein]).
Glycoside Hydrolases (GH) in 43 proteins; GlycosylTransferases (GT) in 44 proteins; Carbohydrate Esterases (CE) in 5 proteins; Carbohydrate-Binding Modules (CBM) in 8 proteins

GH1
  NFJ86_13795 (BglB) [WFW85583.1]
  NFJ86_09210 (BglA) [WFW88815.1]
  NFJ86_14105 [WFW85641.1]
  NFJ86_18710 (AscB) [WFW86493.1]
GH2
  NFJ86_08280 [WFW88641.1]
GH3
  NFJ86_05745 (BglX) [WFW88174.1]
  NFJ86_04105 (NagZ) [WFW87878.1]
GH4
  NFJ86_14005 [WFW85622.1]
  NFJ86_01565 (CelF) [WFW87407.1]
GH8
  NFJ86_12505 (BcsZ) [WFW85351.1]
GH13
  NFJ86_00750 (AmyA) [WFW87256.1]
  NFJ86_03205 (YcjM) [WFW87715.1]
  NFJ86_12755 (MalS) [WFW85398.1]
  NFJ86_16385 (TreC) [WFW86064.1]
GH19
  NFJ86_20175 [WFW86755.1]
GH23
  NFJ86_15350 [WFW85869.1]
  NFJ86_19405 (MltF) [WFW86611.1]
  NFJ86_16945 (SltY) [WFW86168.1]
  NFJ86_09530 (MltC) [WFW89242.1]
  NFJ86_03800 (EmtA) [WFW87822.1]
GH23+CBM50+CBM50
  NFJ86_18150 (MltD) [WFW86391.1]
GH24
  NFJ86_06495 [WFW89220.1]
  NFJ86_08510 (RrrD) [WFW88685.1]
GH25
  NFJ86_05600 (YegX) [WFW88146.1]
GH31
  NFJ86_14215 (YicI) [WFW85660.1]
GH37
  NFJ86_03785 [WFW87819.1]
  NFJ86_12440 (TreF) [WFW85338.1]
GH38
  NFJ86_06865 (MngB) [WFW88376.1]
GH65
  NFJ86_03170 (YcjT) [WFW87708.1]
GH73
  NFJ86_04225 (FlgJ) [WFW87901.1]
GH77
  NFJ86_11895 (MalQ) [WFW85240.1]
GH102
  NFJ86_18240 (MltA) [WFW86404.1]
GH103
  NFJ86_18760 (MltB) [WFW86502.1]
GH104
  NFJ86_00065 [WFW87127.1]
GH186
  NFJ86_02440 (OpgD) [WFW87569.1]
  NFJ86_04375 (MdoG) [WFW89196.1]
GHnc
  NFJ86_23090 [WFW89396.1]
  NFJ86_12750 (BaX) [WFW85397.1]
  NFJ86_04150 (YceG) [WFW87886.1]
GT2
  NFJ86_00725 (BcsA) [WFW87252.1]
  NFJ86_05250 [WFW88083.1]
  NFJ86_04500 (PgaC) [WFW87952.1]
  NFJ86_05365 (WcaE) [WFW88105.1]
  NFJ86_06375 (YfdH) [WFW88294.1]
  NFJ86_05385 (WcaA) [WFW88109.1]
  NFJ86_12260 [WFW85308.1]
  NFJ86_04370 (MdoH) [WFW87928.1]
  NFJ86_05260 [WFW88085.1]
  NFJ86_21420 (ArnC) [WFW86991.1]
  NFJ86_12515 (BcsA) [WFW85353.1]
  NFJ86_12950 [WFW85437.1]
GT4
  NFJ86_14345 (RfaG) [WFW85686.1]
  NFJ86_05375 (WcaC) [WFW88107.1]
  NFJ86_05340 (WcaI) [WFW88101.1]
  NFJ86_04555 [WFW87962.1]
  NFJ86_14360 (WaaB) [WFW85689.1]
  NFJ86_14385 [WFW85694.1]
  NFJ86_05310 (WcaL) [WFW88095.1]
GT5
  NFJ86_12000 (GlgA) [WFW85259.1]
GT8
  NFJ86_14370 (RfaJ) [WFW85691.1]
  NFJ86_14365 (WaaO) [WFW85690.1]
GT9
  NFJ86_14395 (RfaC) [WFW85696.1]
  NFJ86_14400 (RfaF) [WFW85697.1]
  NFJ86_14340 (RfaQ) [WFW85685.1]
GT19
  NFJ86_18000 (LpxB) [WFW86367.1]
GT20
  NFJ86_00565 (OtsA) [WFW87222.1]
GT26
  NFJ86_13440 (RffM) [WFW85521.1]
GT28
  NFJ86_17545 (MurG) [WFW86282.1]
GT30
  NFJ86_14335 (WaaA) [WFW85684.1]
GT35
  NFJ86_11995 (GlgP) [WFW85258.1]
  NFJ86_11900 (MalP) [WFW85241.1]
GT51
  NFJ86_10940 (MtgA) [WFW89134.1]
  NFJ86_17835 (MrcB) [WFW86336.1]
  NFJ86_19860 (PbpC) [WFW86697.1]
  NFJ86_11775 (MrcA) [WFW85217.1]
GT56
  NFJ86_13450 (RffT) [WFW85523.1]
GT73
  NFJ86_14380 (WaaZ) [WFW85693.1]
GT83
  NFJ86_21405 (ArnT) [WFW86988.1]
GT119
  NFJ86_07435 (MrdB) [WFW88480.1]
  NFJ86_17540 (FtsW) [WFW86281.1]
GT120
  NFJ86_13445 (WzyE) [WFW85522.1]
GT121
  NFJ86_14390 (RfaL) [WFW85695.1]
GTnc
  NFJ86_08915 (NrfB) [WFW88758.1]
CE4+GH153
  NFJ86_04495 (PgaB) [WFW87951.1]
CE8
  NFJ86_06675 (YbhC) [WFW88348.1]
CE9
  NFJ86_16560 (NagA) [WFW86098.1]
  NFJ86_07235 (NagA) [WFW88447.1]
CE11
  NFJ86_17575 (LpxC) [WFW86288.1]
CBM34+GH13
  NFJ86_08115 (MalZ) [WFW88609.1]
CBM48+GH13
  NFJ86_12010 (GlgX) [WFW85261.1]
  NFJ86_12015 (GlgB) [WFW85262.1]
CBM50
  NFJ86_09065 (ActS) [WFW88786.1]
  NFJ86_01010 (MepM) [WFW87303.1]
  NFJ86_18540 (NlpD) [WFW89303.1]
  NFJ86_18960 (KbP) [WFW86537.1]

The entry described above is Escherichia fergusonii RHB16-E2-C07.